One subsystem of Pitalicum (Penicillium-GEMs), a genome-scale metabolic model of Penicillium italicum: 3 reactions and 3 genes.
The model file names no subsystems; reactions are grouped by the subsystem or pathway that their identifiers have in BiGG, VMH, KEGG or MetaCyc, so a group may be only a fragment of its pathway.

1. desmethyl-anthrotainine 5-hydroxylase
   desmethylanthrotainin + NADPH + oxygen + H+ -> H2O + NADP+ + 5-hydroxy-desmethylanthrotainin  (CCO-CYTOSOL)
   Genes: KGO65675.1

2. no name ENZRXN-23772
   malonamate + coenzyme A + ATP -> diphosphate + AMP + malonamoyl-CoA  (CCO-CYTOSOL)
   Genes: KGO77838.1

3. no name ENZRXN-23773
   4-(3-acetyl-2,5,7,10-tetrahydroxy-4-oxo-3-hydroanthracen-2-yl)-3-oxobutanamyl-[acp] -> 12a-deshydroxy-desmethylanthrotainin + H+ + a holo-[acyl-carrier protein]  (CCO-CYTOSOL)
   Genes: KGO75402.1

Genes: KGO65675.1, KGO77838.1, KGO75402.1

Subsystem: viridicatumtoxin biosynthesis